EMBL GEMs Dietzia timorensis ID05 A0528: Fatty acid activation
Organism: Dietzia timorensis ID05 A0528
5 reactions and 7 genes.
The model file names no subsystems; reactions are grouped by the subsystem or pathway that their identifiers have in BiGG, VMH, KEGG or MetaCyc, so a group may be only a fragment of its pathway.

1. Fatty acid  CoA ligase  hexadecanoate (FACOAL160), EC 6.2.1.3
   ATP + Coenzyme A + Hexadecanoate (n-C16:0) -> AMP + Palmitoyl-CoA (n-C16:0CoA) + Diphosphate  (cytosol)
   Genes: WP_067472881.1 or WP_067473209.1 or WP_067474184.1 or WP_067476330.1 or WP_067477757.1 or WP_067477968.1 or WP_067478632.1

2. Fatty acid  CoA ligase  hexadecenoate (FACOAL161)
   ATP + Coenzyme A + Hexadecenoate (n-C16:1) -> AMP + Hexadecenoyl-CoA (n-C16:1CoA) + Diphosphate  (cytosol)
   Genes: WP_067472881.1 or WP_067474184.1 or WP_067476330.1 or WP_067477968.1

3. Fatty acid  CoA ligase  octadecanoate (FACOAL180), EC 6.2.1.3
   ATP + Coenzyme A + Octadecanoate (n-C18:0) -> AMP + Diphosphate + Stearoyl-CoA (n-C18:0CoA)  (cytosol)
   Genes: WP_067477968.1

4. Fatty acid  CoA ligase  octadecenoate (FACOAL181)
   ATP + Coenzyme A + Octadecenoate (n-C18:1) -> AMP + Octadecenoyl-CoA (n-C18:1CoA) + Diphosphate  (cytosol)
   Genes: WP_067472881.1 or WP_067474184.1 or WP_067476330.1 or WP_067477968.1

5. Fatty-acid--CoA ligase (octanoate) (FACOAL80), EC 6.2.1.3
   ATP + Coenzyme A + Octanoate (n-C8:0) -> AMP + Octanoyl-CoA (n-C8:0CoA) + Diphosphate  (cytosol)
   Genes: WP_067477968.1